Clusters of the STRING functional association network
Organism: Cajanus cajan
Each line gives the genes, then the name.

KK1_041166, KK1_038770, KK1_032994, KK1_021554, KK1_010648, KK1_005838 -> Sodium/solute symporter superfamily
KK1_043328, KK1_028876, KK1_028205, KK1_000708, KK1_003278, KK1_004050, KK1_016337, KK1_019010, KK1_024133, KK1_004850, KK1_005839, KK1_008045 -> Mixed, incl. TrkA-N domain, and K(+) efflux antiporter 4/5/6-like
KK1_043328, KK1_028876, KK1_028205, KK1_000708, KK1_016337, KK1_004850 -> TrkA-N domain, and K(+) efflux antiporter 4/5/6-like
KK1_041552, KK1_033526, KK1_033537, KK1_033536, KK1_030762, KK1_030652, KK1_029951, KK1_004223, KK1_014486, KK1_023751, KK1_008638, KK1_010419, KK1_005538, KK1_005540, KK1_006648, KK1_020072, KK1_049499 -> Sodium/solute symporter superfamily, and UspA
KK1_041552, KK1_033537, KK1_033536, KK1_030762, KK1_030652, KK1_029951, KK1_004223, KK1_014486, KK1_008638, KK1_006648, KK1_020072, KK1_049499 -> UspA, and Sodium/solute symporter superfamily
KK1_041552, KK1_033536, KK1_029951, KK1_006648, KK1_020072, KK1_049499 -> Mixed, incl. Thioredoxin-like, and Universal stress protein A family
KK1_037180, KK1_028866, KK1_003580, KK1_019015, KK1_010014 -> Mixed, incl. Water homeostasis, and Laccase, first cupredoxin domain
KK1_045833, KK1_043699, KK1_043566, KK1_042860, KK1_041915, KK1_039343, KK1_036134, KK1_036132, KK1_035374, KK1_034707, KK1_033649, KK1_033181, KK1_033042, KK1_032642, KK1_031465, KK1_029796, KK1_028487, KK1_026761, KK1_026544, KK1_025070, KK1_001652, KK1_002613, KK1_002949, KK1_003016, KK1_003771, KK1_003988, KK1_004634, KK1_013819, KK1_013908, KK1_014053, KK1_014748, KK1_015378, KK1_023080, KK1_023176, KK1_016921, KK1_016945, KK1_017537, KK1_017678, KK1_017879, KK1_018196, KK1_018248, KK1_019048, KK1_012612, KK1_013207, KK1_023908, KK1_021747, KK1_021845, KK1_021836, KK1_021846, KK1_022322, KK1_008748, KK1_010973, KK1_011187, KK1_005518, KK1_006224, KK1_007142, KK1_020784, KK1_021450, KK1_048984 -> Mixed, incl. Pumilio, RNA binding domain, and Ras GTPase-activating protein-binding protein
KK1_045833, KK1_043699, KK1_043566, KK1_039343, KK1_036134, KK1_035374, KK1_034707, KK1_033181, KK1_033042, KK1_032642, KK1_029796, KK1_028487, KK1_025070, KK1_002613, KK1_002949, KK1_003771, KK1_003988, KK1_013819, KK1_013908, KK1_023080, KK1_023176, KK1_016921, KK1_016945, KK1_017537, KK1_017879, KK1_018196, KK1_018248, KK1_019048, KK1_021747, KK1_021845, KK1_021836, KK1_021846, KK1_022322, KK1_008748, KK1_006224, KK1_020784, KK1_021450 -> Mixed, incl. Pumilio, RNA binding domain, and Ras GTPase-activating protein-binding protein
KK1_043699, KK1_039343, KK1_036134, KK1_033181, KK1_033042, KK1_032642, KK1_029796, KK1_028487, KK1_025070, KK1_002613, KK1_002949, KK1_003771, KK1_003988, KK1_013819, KK1_013908, KK1_023080, KK1_023176, KK1_016921, KK1_016945, KK1_017537, KK1_017879, KK1_018196, KK1_018248, KK1_021845, KK1_021836, KK1_021846, KK1_022322, KK1_008748, KK1_006224, KK1_020784, KK1_021450 -> Mixed, incl. Pumilio, RNA binding domain, and Ras GTPase-activating protein-binding protein
KK1_043699, KK1_036134, KK1_029796, KK1_028487, KK1_002613, KK1_002949, KK1_003771, KK1_003988, KK1_013819, KK1_013908, KK1_023080, KK1_023176, KK1_016921, KK1_016945, KK1_017537, KK1_018248, KK1_021845, KK1_008748, KK1_006224, KK1_020784, KK1_021450 -> Mixed, incl. Ras GTPase-activating protein-binding protein, and Pumilio, RNA binding domain
KK1_043699, KK1_036134, KK1_029796, KK1_028487, KK1_002613, KK1_002949, KK1_003988, KK1_013819, KK1_023176, KK1_016945, KK1_017537, KK1_018248, KK1_021845, KK1_006224, KK1_020784, KK1_021450 -> Mixed, incl. Ras GTPase-activating protein-binding protein, and LsmAD domain
KK1_036134, KK1_029796, KK1_002613, KK1_002949, KK1_003988, KK1_013819, KK1_023176, KK1_016945, KK1_017537, KK1_018248, KK1_021450 -> Ras GTPase-activating protein-binding protein, and LsmAD domain
KK1_036134, KK1_002613, KK1_013819, KK1_023176, KK1_018248, KK1_021450 -> LsmAD domain, and Ras GTPase-activating protein-binding protein
KK1_003771, KK1_013908, KK1_023080, KK1_016921, KK1_008748 -> 3-UTR-mediated mRNA destabilization, and poly(A) binding
KK1_033042, KK1_032642, KK1_025070, KK1_021836, KK1_021846, KK1_022322 -> Nucleic acid binding NABP, and Protein FAM210A/B-like
KK1_045833, KK1_043566, KK1_035374, KK1_034707, KK1_021747 -> Mixed, incl. Pentatricopeptide repeat-containing protein DG1/EMB2279-like, and Tetratricopeptide repeat
KK1_042860, KK1_041915, KK1_036132, KK1_033649, KK1_031465, KK1_026761, KK1_026544, KK1_001652, KK1_003016, KK1_004634, KK1_014053, KK1_014748, KK1_015378, KK1_017678, KK1_012612, KK1_013207, KK1_023908, KK1_010973, KK1_011187, KK1_005518, KK1_007142, KK1_048984 -> Mixed, incl. Protein of unknown function DUF726, and Mitochondrial carrier protein
KK1_042860, KK1_036132, KK1_031465, KK1_026544, KK1_014748, KK1_015378, KK1_012612, KK1_023908, KK1_005518, KK1_048984 -> Mixed, incl. FAD transport, and Thiosulfate transport
KK1_042860, KK1_026544, KK1_012612, KK1_023908, KK1_005518 -> Mixed, incl. FAD transport, and NAD transmembrane transport
KK1_001652, KK1_014053, KK1_010973, KK1_011187, KK1_007142 -> Mitochondrial carrier protein Mtm1-like, and PITH domain
KK1_046514, KK1_035772, KK1_035773, KK1_034716, KK1_033290, KK1_026442, KK1_026265, KK1_003029, KK1_003602, KK1_003941, KK1_003922, KK1_023563, KK1_018195, KK1_018193, KK1_012891, KK1_021963, KK1_006575, KK1_006850, KK1_021397 -> Mixed, incl. Tautomerase/MIF superfamily, and Leucine-rich repeat, cysteine-containing subtype
KK1_035773, KK1_034716, KK1_033290, KK1_003029, KK1_003602, KK1_003941, KK1_003922, KK1_023563, KK1_018195, KK1_006575, KK1_006850, KK1_021397 -> Tautomerase/MIF superfamily, and Leucine-rich repeat, cysteine-containing subtype
KK1_035773, KK1_034716, KK1_023563, KK1_018195, KK1_006850 -> Tautomerase/MIF superfamily, and Photoreactive repair
KK1_046514, KK1_035772, KK1_026442, KK1_026265, KK1_018193, KK1_012891, KK1_021963 -> Mixed, incl. Tautomerase/MIF superfamily, and Glycosyltransferase Family 4
KK1_045983, KK1_044824, KK1_044539, KK1_043636, KK1_043382, KK1_042625, KK1_042731, KK1_039877, KK1_039879, KK1_037289, KK1_036399, KK1_035193, KK1_034826, KK1_033061, KK1_032868, KK1_031158, KK1_028024, KK1_027435, KK1_027227, KK1_025614, KK1_024921, KK1_002630, KK1_002959, KK1_003902, KK1_004027, KK1_004025, KK1_004028, KK1_004026, KK1_017797, KK1_019303, KK1_011641, KK1_012200, KK1_012575, KK1_010994, KK1_011177, KK1_006871, KK1_008163, KK1_049808, KK1_050232, KK1_048692, KK1_050005, KK1_050158, KK1_046729, KK1_050352, KK1_050613, KK1_049368, KK1_050091, KK1_049815, KK1_048042 -> ABC transporter type 1, transmembrane domain superfamily, and ABC transporter
KK1_045983, KK1_044824, KK1_044539, KK1_043636, KK1_043382, KK1_042731, KK1_039877, KK1_039879, KK1_037289, KK1_036399, KK1_034826, KK1_033061, KK1_032868, KK1_028024, KK1_027435, KK1_027227, KK1_025614, KK1_024921, KK1_002630, KK1_004027, KK1_004025, KK1_004028, KK1_004026, KK1_019303, KK1_011641, KK1_012200, KK1_010994, KK1_011177, KK1_006871, KK1_008163, KK1_049808, KK1_050232, KK1_048692, KK1_050158, KK1_050352, KK1_049368, KK1_050091, KK1_049815, KK1_048042 -> ABC transporter type 1, transmembrane domain superfamily, and ABC transporter
KK1_045983, KK1_044824, KK1_044539, KK1_043636, KK1_043382, KK1_042731, KK1_039877, KK1_039879, KK1_037289, KK1_036399, KK1_033061, KK1_032868, KK1_027227, KK1_025614, KK1_024921, KK1_002630, KK1_004027, KK1_004025, KK1_004028, KK1_004026, KK1_019303, KK1_011641, KK1_012200, KK1_011177, KK1_006871, KK1_049808, KK1_050232, KK1_048692, KK1_050352, KK1_049368, KK1_050091, KK1_049815, KK1_048042 -> ABC transporter type 1, transmembrane domain superfamily, and ABC transporter
KK1_045983, KK1_044824, KK1_044539, KK1_043636, KK1_042731, KK1_037289, KK1_033061, KK1_032868, KK1_027227, KK1_025614, KK1_024921, KK1_011641, KK1_011177, KK1_050232, KK1_050352, KK1_050091, KK1_048042 -> ABC transporter, and ABC-type xenobiotic transporter activity
KK1_045983, KK1_044824, KK1_044539, KK1_042731, KK1_033061, KK1_025614, KK1_024921, KK1_011641, KK1_011177, KK1_050232, KK1_050352, KK1_048042 -> ABC transporter, and Type 1 protein exporter
KK1_045983, KK1_044824, KK1_033061, KK1_011641, KK1_011177, KK1_050352 -> ABC transporter, and ABC-type xenobiotic transporter activity
KK1_043382, KK1_039877, KK1_039879, KK1_036399, KK1_002630, KK1_004027, KK1_004025, KK1_004028, KK1_004026, KK1_019303, KK1_012200, KK1_006871, KK1_049808, KK1_049368, KK1_049815 -> ABC transporter transmembrane region
KK1_039877, KK1_002630, KK1_004027, KK1_019303, KK1_012200, KK1_049808, KK1_049815 -> ABC transporter C family, six-transmembrane helical domain 2, and Type 1 protein exporter
KK1_035193, KK1_031158, KK1_002959, KK1_017797, KK1_012575, KK1_050005 -> Mixed, incl. Mitochondrial ABC transporters, and Response to aluminum ion
KK1_045708, KK1_044103, KK1_042729, KK1_042350, KK1_040950, KK1_037288, KK1_037283, KK1_031892, KK1_028264, KK1_028213, KK1_027228, KK1_024779, KK1_024343, KK1_000479, KK1_000477, KK1_000480, KK1_000506, KK1_004235, KK1_015858, KK1_012297, KK1_013016, KK1_005261, KK1_005397, KK1_007514, KK1_019945, KK1_020790, KK1_050075, KK1_050115, KK1_050561 -> ABC transporter transmembrane region, and E3 ubiquitin-protein ligase RNF5/RNF185-like
KK1_045708, KK1_044103, KK1_042350, KK1_040950, KK1_037288, KK1_037283, KK1_028264, KK1_028213, KK1_027228, KK1_024779, KK1_000479, KK1_000477, KK1_000480, KK1_000506, KK1_004235, KK1_015858, KK1_012297, KK1_013016, KK1_005397, KK1_019945, KK1_020790, KK1_050075, KK1_050115, KK1_050561 -> E3 ubiquitin-protein ligase RNF5/RNF185-like, and ABC transporter transmembrane region
KK1_044103, KK1_042350, KK1_037283, KK1_028264, KK1_028213, KK1_024779, KK1_000477, KK1_000480, KK1_000506, KK1_004235, KK1_015858, KK1_012297, KK1_013016, KK1_005397, KK1_020790, KK1_050075 -> E3 ubiquitin-protein ligase RNF5/RNF185-like, and ABC transporter transmembrane region
KK1_044103, KK1_042350, KK1_028264, KK1_028213, KK1_024779, KK1_000477, KK1_012297, KK1_013016, KK1_005397, KK1_020790 -> E3 ubiquitin-protein ligase RNF5/RNF185-like, and Positive regulation of ERAD pathway
KK1_028213, KK1_024779, KK1_012297, KK1_013016, KK1_020790 -> E3 ubiquitin-protein ligase RNF5/RNF185-like, and Positive regulation of ERAD pathway
KK1_042729, KK1_031892, KK1_024343, KK1_005261, KK1_007514 -> Methyl jasmonate esterase activity, and ABC transporter C family, six-transmembrane helical domain 2
